A KEGG organism pathway
Organism: Aspergillus nidulans (Eukaryotes > Fungi > Ascomycetes > Eurotiomycetes)
The steps and any description are KEGG's general ones. This genome's genes are matched to them by orthology.

Reactions:
  Succinate + Quinone => Fumarate + Hydroquinone. Quinone + Succinate <=> Hydroquinone + Fumarate (R02164, EC 1.3.5.1). Catalysed by succinate dehydrogenase (ubiquinone) flavoprotein subunit: ANIA_02916; succinate dehydrogenase (ubiquinone) iron-sulfur subunit: ANIA_02332; succinate dehydrogenase (ubiquinone) cytochrome b560 subunit: ANIA_08793; succinate dehydrogenase (ubiquinone) membrane anchor subunit: ANIA_00896.
  Ubiquinone + NADH + H+ => Ubiquinol + NAD+. Ubiquinone + NADH + H+ + 4 H+ <=> Ubiquinol + NAD+ + 4 H+ (R11945, EC 7.1.1.2). Catalysed by NADH-ubiquinone oxidoreductase chain 1: ANID_20007; NADH-ubiquinone oxidoreductase chain 2: ANID_20002; NADH-ubiquinone oxidoreductase chain 3: ANID_20018; NADH-ubiquinone oxidoreductase chain 4: ANID_20008; NADH-ubiquinone oxidoreductase chain 4L: ANID_20000; NADH-ubiquinone oxidoreductase chain 5: ANID_20001; NADH-ubiquinone oxidoreductase chain 6: ANID_20011; NADH dehydrogenase (ubiquinone) Fe-S protein 1: ANIA_04288; NADH dehydrogenase (ubiquinone) Fe-S protein 2: ANIA_02414; NADH dehydrogenase (ubiquinone) Fe-S protein 3: ANIA_10229; NADH dehydrogenase (ubiquinone) Fe-S protein 7: ANIA_04297; NADH dehydrogenase (ubiquinone) Fe-S protein 8: ANIA_05703; NADH dehydrogenase (ubiquinone) flavoprotein 1: ANIA_05629; NADH dehydrogenase (ubiquinone) flavoprotein 2: ANIA_06077.
  Ubiquinone + Succinate <=> Ubiquinol + Fumarate (R13223, EC 1.3.5.1). Catalysed by succinate dehydrogenase (ubiquinone) flavoprotein subunit: ANIA_02916; succinate dehydrogenase (ubiquinone) iron-sulfur subunit: ANIA_02332.

Other genes on the map:
  ANIA_00110: H(+)-transporting V1 sector ATPase subunit D [K02149]
  ANIA_00252: F1F0 ATP synthase subunit gamma [K02136]
  ANIA_00318: hypothetical protein [K01535; EC 7.1.2.1]
  ANIA_00357: ubiquinol--cytochrome-c reductase catalytic subunit CYT1 [K00413]
  ANIA_00395: inorganic diphosphatase ippB [K01507; EC 3.6.1.1]
  ANIA_00943: F1F0 ATP synthase subunit g [K02140]
  ANIA_01063: hypothetical protein [K03952]
  ANIA_01094: NADH-ubiquinone reductase (H(+)-translocating) ndiF [K03885; EC 1.6.5.9]
  ANIA_01195: H(+)-transporting V1 sector ATPase subunit C [K02148]
  ANIA_01211: H(+)-transporting V1 sector ATPase subunit H [K02144]
  ANIA_01523: F1F0 ATP synthase subunit alpha [K02132]
  ANIA_01534: F1F0 ATP synthase subunit 4 [K02127]
  ANIA_01624: hypothetical protein [K02128]
  ANIA_01722: protoheme IX farnesyltransferase [K02257; EC 2.5.1.141]
  ANIA_01915: hypothetical protein [K02259; EC 1.17.99.9]
  ANIA_02306: ubiquinol--cytochrome-c reductase catalytic subunit RIP1 [K00411; EC 7.1.1.8]
  ANIA_02315: F1F0 ATP synthase subunit beta [K02133; EC 7.1.2.2]
  ANIA_02316: cytochrome c oxidase subunit V [K02263]
  ANIA_02968: inorganic diphosphatase IPP1 [K01507; EC 3.6.1.1]
  ANIA_03088: H(+)-transporting V0 sector ATPase subunit c [K02155]
  ANIA_03168: H(+)-transporting V0 sector ATPase subunit d [K02146]
  ANIA_03467: hypothetical protein [K03965]
  ANIA_03922: hypothetical protein [K00419]
  ANIA_04388: ubiquinol--cytochrome-c reductase subunit 7 [K00417]
  ANIA_04525: cytochrome c oxidase subunit IV [K02265]
  ANIA_04718: hypothetical protein [K02155]
  ANIA_04859: H(+)-exporting P2-type ATPase pmaA [K01535; EC 7.1.2.1]
  ANIA_04863: copper metallochaperone COX17 [K02260]
  ANIA_04927: hypothetical protein [K02141]
  ANIA_05597: hypothetical protein [K00416]
  ANIA_05606: H(+)-transporting V0 sector ATPase subunit a [K02154]
  ANIA_05704: acyl carrier protein [K03955]
  ANIA_05880: H(+)-transporting V1 sector ATPase subunit F [K02151]
  ANIA_05971: hypothetical protein [K03949]
  ANIA_06232: H(+)-transporting V1 sector ATPase subunit B [K02147]
  ANIA_06255: cytochrome c oxidase subunit VIb [K02267]
  ANIA_06287: F1F0 ATP synthase subunit 5 [K02137]
  ANIA_06557: hypothetical protein [K03950]
  ANIA_06631: F1F0 ATP synthase subunit d [K02138]
  ANIA_07497: hypothetical protein [K03937]
  ANIA_07500: NADH-ubiquinone reductase (H(+)-translocating) ndeA [K03885; EC 1.6.5.9]
  ANIA_07603: H(+)-transporting V0 sector ATPase subunit c'' [K03661]
  ANIA_07629: hypothetical protein [K03959]
  ANIA_08021: protein vmaA [K02145; EC 7.1.2.2]
  ANIA_08049: protein lbsA [K03939]
  ANIA_08118: cytochrome c oxidase subunit VI [K02264]
  ANIA_08273: ubiquinol--cytochrome-c reductase subunit 2 [K00415]
  ANIA_08763: hypothetical protein [K03946]
  ANIA_09078: hypothetical protein [K03964]
  ANIA_09107: hypothetical protein [K02152]
  ANIA_10032: F1F0 ATP synthase subunit delta [K02134]
  ANIA_10440: hypothetical protein [K03953]
  ANIA_10525: hypothetical protein [K03938]
  ANIA_10626: hypothetical protein [K02132]
  ANIA_11303: hypothetical protein [K01549]
  ANIA_11347: hypothetical protein [K02269]
  ANIA_11377: hypothetical protein [K03963]
  ANIA_11444: hypothetical protein [K02142]
  ANIA_11499: hypothetical protein [K02135]
  ANIA_11543: hypothetical protein [K02143]
  ANIA_11565: hypothetical protein [K02139]
  ANID_20005: cytochrome b [K00412]
  ANID_20009: ATP synthase subunit 8 [K02125]
  ANID_20010: ATP synthase subunit 6 [K02126]
  ANID_20012: cytochrome c oxidase subunit 3 [K02262]
  ANID_20014: cytochrome c oxidase subunit 1 [K02256; EC 7.1.1.9]
  ANID_20017: ATP synthase subunit 9 [K02128]
  ANID_20019: cytochrome c oxidase subunit 2 [K02261]

Compounds on the reference map, across all species:
H2O; ATP; NAD+; NADH; Oxygen; ADP; Orthophosphate; Diphosphate; Succinate; H+; Fumarate; Triphosphate

This pathway is Oxidative phosphorylation - Aspergillus nidulans.
KEGG pathway ani00190
Class: Metabolism > Energy metabolism

Modules complete in this genome:
  NADH:ubiquinone oxidoreductase, mitochondria (M00142)
  NADH dehydrogenase (ubiquinone) Fe-S protein/flavoprotein complex, mitochondria (M00143)
  Succinate dehydrogenase (ubiquinone) (M00148)
  Cytochrome bc1 complex respiratory unit (M00151)
  F-type ATPase, eukaryotes (M00158)
